Pyrimidine catabolism in Lactobacillus gasseri JV V03
Subsystem of AGORA2 Lactobacillus gasseri JV V03, a genome-scale metabolic model of Lactobacillus gasseri JV V03, version 2.01. It holds 5 reactions and 4 genes.
Reactions are grouped by the subsystem they have in other AGORA2 strains.

reaction | equation | compartment | EC | gene rule | PMID
CYTD: Cytidine Deaminase | Cytidine + H2O + H+ => Ammonium + Uridine | cytoplasm | 3.5.4.5 | HMPREF0514_RS04345 | -
PYNP2r: Pyrimidine-Nucleoside Phosphorylase (Uracil) | phosphate + Uridine <=> alpha-D-Ribose 1-phosphate + uracil | cytoplasm | 2.4.2.2, 2.4.2.3 | HMPREF0514_RS03320 | -
DCMPDAi: dCMP deaminase irreversible | dCMP + H2O + H+ => dUMP + Ammonium | cytoplasm | - | HMPREF0514_RS06880 | -
DCYTD: Deoxycytidine Deaminase | Deoxycytidine + H2O + H+ => Deoxyuridine + Ammonium | cytoplasm | 3.5.4.5 | HMPREF0514_RS04345 | -
DUTPDP: DUTP Diphosphatase | dUTP + H2O => dUMP + H+ + Diphosphate | cytoplasm | 3.6.1.-, 3.6.1.23, 3.6.1.9 | HMPREF0514_RS06240 | -